# Amino sugar and nucleotide sugar metabolism - Neisseria zoodegmatis
KEGG pathway nzo00520
Organism: Neisseria zoodegmatis (Prokaryotes > Bacteria > Betaproteobacteria > Neisseria)
Projected from a reference pathway through KEGG orthologs, so not all of it need apply to this organism.
Class: Metabolism > Glycan biosynthesis and metabolism

UDP-MurNAc biosynthesis, Fru-6P => UDP-MurNAc (module M00995, complete in this genome):
Step 1: D-Fructose 6-phosphate => D-Glucosamine 6-phosphate. L-Glutamine + D-Fructose 6-phosphate <=> L-Glutamate + D-Glucosamine 6-phosphate (R00768, EC 2.6.1.16). Catalysed by glutamine---fructose-6-phosphate transaminase (isomerizing): glmS (SAMEA4504057_0259).
Step 2: D-Glucosamine 6-phosphate <=> alpha-D-Glucosamine 1-phosphate. alpha-D-Glucosamine 1-phosphate <=> D-Glucosamine 6-phosphate (R02060, EC 5.4.2.10). Catalysed by phosphoglucosamine mutase: glmM (SAMEA4504057_1501).
Step 3: alpha-D-Glucosamine 1-phosphate => N-Acetyl-alpha-D-glucosamine 1-phosphate. Acetyl-CoA + alpha-D-Glucosamine 1-phosphate <=> CoA + N-Acetyl-alpha-D-glucosamine 1-phosphate (R05332, EC 2.3.1.157). Catalysed by bifunctional UDP-N-acetylglucosamine pyrophosphorylase / glucosamine-1-phosphate N-acetyltransferase: glmU (SAMEA4504057_0258).
Step 4: N-Acetyl-alpha-D-glucosamine 1-phosphate => UDP-N-acetyl-alpha-D-glucosamine. UTP + N-Acetyl-alpha-D-glucosamine 1-phosphate <=> Diphosphate + UDP-N-acetyl-alpha-D-glucosamine (R00416, EC 2.7.7.23). Catalysed by bifunctional UDP-N-acetylglucosamine pyrophosphorylase / glucosamine-1-phosphate N-acetyltransferase: glmU.
Step 5: UDP-N-acetyl-alpha-D-glucosamine => UDP-N-acetyl-3-(1-carboxyvinyl)-D-glucosamine. Phosphoenolpyruvate + UDP-N-acetyl-alpha-D-glucosamine <=> UDP-N-acetyl-3-(1-carboxyvinyl)-D-glucosamine + Orthophosphate (R00660, EC 2.5.1.7). Catalysed by UDP-N-acetylglucosamine 1-carboxyvinyltransferase: murA (SAMEA4504057_0288).
Step 6: UDP-N-acetyl-3-(1-carboxyvinyl)-D-glucosamine => UDP-N-acetylmuramate. UDP-N-acetylmuramate + NAD+ <=> UDP-N-acetyl-3-(1-carboxyvinyl)-D-glucosamine + NADH + H+ (R03191, EC 1.3.1.98). Catalysed by UDP-N-acetylmuramate dehydrogenase: murB (SAMEA4504057_1145). Alternatively: UDP-N-acetylmuramate + NADP+ <=> UDP-N-acetyl-3-(1-carboxyvinyl)-D-glucosamine + NADPH + H+ (R03192, EC 1.3.1.98). Catalysed by UDP-N-acetylmuramate dehydrogenase: murB.

UDP-MurNAc biosynthesis, anhMurNAc => UDP-MurNAc (module M00996, complete in this genome):
Step 1: 1,6-Anhydro-N-acetyl-beta-muramate => N-Acetylmuramic acid 6-phosphate. ATP + 1,6-Anhydro-N-acetyl-beta-muramate + H2O <=> ADP + N-Acetylmuramic acid 6-phosphate (R12755, EC 2.7.1.170). Catalysed by anhydro-N-acetylmuramic acid kinase: anmK (SAMEA4504057_2149).
Step 2: N-Acetylmuramic acid 6-phosphate => N-Acetylmuramate. N-Acetylmuramic acid 6-phosphate + H2O <=> N-Acetylmuramate + Orthophosphate (R11785, EC 3.1.3.105). Catalysed by N-acetyl-D-muramate 6-phosphate phosphatase: gph_3 (SAMEA4504057_1531).
Step 3: N-Acetylmuramate => N-Acetylmuramic acid alpha-1-phosphate. N-Acetylmuramate + ATP <=> N-Acetylmuramic acid alpha-1-phosphate + ADP (R11024, EC 2.7.1.221). Catalysed by N-acetylmuramate 1-kinase: SAMEA4504057_1809.
Step 4: N-Acetylmuramic acid alpha-1-phosphate => UDP-N-acetylmuramate. N-Acetylmuramic acid alpha-1-phosphate + UTP <=> UDP-N-acetylmuramate + Diphosphate (R11025, EC 2.7.7.99). Catalysed by N-acetyl-alpha-D-muramate 1-phosphate uridylyltransferase: rmlA (SAMEA4504057_0392).

UDP-Glc biosynthesis, Glc => UDP-Glc (module M00549, complete in this genome):
Step 1: alpha-D-Glucose => alpha-D-Glucose 6-phosphate. ATP + alpha-D-Glucose <=> ADP + alpha-D-Glucose 6-phosphate (R01786, EC 2.7.1.2). Catalysed by glucokinase: glk (SAMEA4504057_1618).
Step 2: alpha-D-Glucose 6-phosphate <=> D-Glucose 1-phosphate. D-Glucose 1-phosphate <=> alpha-D-Glucose 6-phosphate (R00959, EC 5.4.2.2). Catalysed by phosphomannomutase / phosphoglucomutase: algC (SAMEA4504057_1308).
Step 3: D-Glucose 1-phosphate <=> UDP-glucose. UTP + D-Glucose 1-phosphate <=> Diphosphate + UDP-glucose (R00289, EC 2.7.7.9). Catalysed by UTP--glucose-1-phosphate uridylyltransferase: gtaB (SAMEA4504057_1752).

Further reactions:
D-Mannose 6-phosphate <=> D-Mannose 1-phosphate (R01818, EC 5.4.2.8). Catalysed by phosphomannomutase / phosphoglucomutase: algC.
UDP-N-acetyl-alpha-D-glucosamine <=> UDP-N-acetyl-D-mannosamine (R00420, EC 5.1.3.14). Catalysed by UDP-N-acetylglucosamine 2-epimerase (non-hydrolysing): sacA (SAMEA4504057_2342).
N-Acetyl-D-glucosamine => N-Acetyl-alpha-D-glucosamine 1-phosphate. N-Acetyl-D-glucosamine + ATP <=> N-Acetyl-alpha-D-glucosamine 1-phosphate + ADP (R08968, EC 2.7.1.162, 2.7.1.-). Catalysed by N-acetylmuramate 1-kinase: SAMEA4504057_1809.
Chitobiose => N-Acetyl-D-glucosamine. Chitobiose + H2O <=> 2 N-Acetyl-D-glucosamine (R00022, EC 3.2.1.52). Catalysed by beta-N-acetylhexosaminidase: nagZ (SAMEA4504057_1839); hexosaminidase: strH (SAMEA4504057_2195).
alpha-D-Glucose 6-phosphate <=> beta-D-Fructose 6-phosphate (R02740, EC 5.3.1.9). Catalysed by glucose-6-phosphate isomerase: pgi2 (SAMEA4504057_0006), pgi1 (SAMEA4504057_1616).
alpha-D-Glucose 6-phosphate <=> D-Fructose 6-phosphate (R13199, EC 5.3.1.9). Catalysed by glucose-6-phosphate isomerase: pgi2, pgi1.
D-Glucose 1-phosphate => dTDP-glucose. dTTP + D-Glucose 1-phosphate <=> Diphosphate + dTDP-glucose (R02328, EC 2.7.7.24). Catalysed by glucose-1-phosphate thymidylyltransferase: rfbA (SAMEA4504057_0848).
D-Mannose => D-Mannose 6-phosphate. Protein N(pi)-phospho-L-histidine + D-Mannose <=> Protein histidine + D-Mannose 6-phosphate (R02630, EC 2.7.1.191). Catalysed by mannose PTS system EIIA component: manX (SAMEA4504057_0571).

Modules complete in this genome:
UDP-Glc biosynthesis, Glc => UDP-Glc (M00549)
UDP-GlcNAc biosynthesis, prokaryotes, Fru-6P => UDP-GlcNAc (M00909)
UDP-MurNAc biosynthesis, Fru-6P => UDP-MurNAc (M00995)
UDP-MurNAc biosynthesis, anhMurNAc => UDP-MurNAc (M00996)
